KRT25: predicted functional interactions
Reactome functional interaction network. Organism: Homo sapiens.

- KRT25 has a predicted functional interaction (classifier score) with KRT33A (0.90).